Pathway: Oxidative phosphorylation - Streptomyces bingchenggensis
KEGG pathway sbh00190
Organism: Streptomyces bingchenggensis (Prokaryotes > Bacteria > Actinomycetota > Streptomyces)
Projected from a reference pathway through KEGG orthologs, so not all of it need apply to this organism.
Class: Metabolism > Energy metabolism

[Reactions]
- Succinate + Quinone => Fumarate + Hydroquinone. Quinone + Succinate <=> Hydroquinone + Fumarate (R02164, EC 1.3.5.1). Catalysed by succinate dehydrogenase flavoprotein subunit: sdhA (SBI_04139), sdhA (SBI_04710), sdhA (SBI_07039), SBI_00329; succinate dehydrogenase iron-sulfur subunit: SBI_04140, sdhB (SBI_04711), sdhB (SBI_07038); succinate dehydrogenase cytochrome b subunit: SBI_04708, SBI_07040; succinate dehydrogenase membrane anchor subunit: SBI_04709.
- Ubiquinone + NADH + H+ => Ubiquinol + NAD+. Ubiquinone + NADH + H+ + 4 H+ <=> Ubiquinol + NAD+ + 4 H+ (R11945, EC 7.1.1.2). Catalysed by NADH-quinone oxidoreductase subunit A: nuoA (SBI_06100), nuoA2 (SBI_06131); NADH-quinone oxidoreductase subunit B: nuoB (SBI_06101), nuoB2 (SBI_06132); NADH-quinone oxidoreductase subunit C: nuoC (SBI_06102), SBI_06133; NADH-quinone oxidoreductase subunit D: SBI_05935, nuoD (SBI_06103); NADH-quinone oxidoreductase subunit E: nuoE (SBI_06104); NADH-quinone oxidoreductase subunit F: nuoF (SBI_06105), nuoF (SBI_02726); NADH-quinone oxidoreductase subunit G: nuoG (SBI_06106); NADH-quinone oxidoreductase subunit H: nuoH2 (SBI_06134), nuoH (SBI_06107); NADH-quinone oxidoreductase subunit I: nuoI2 (SBI_06135), nuoI (SBI_06108); NADH-quinone oxidoreductase subunit J: nuoJ2 (SBI_06136), nuoJ (SBI_06109); NADH-quinone oxidoreductase subunit K: nuoK2 (SBI_06137), nuoK (SBI_06110); NADH-quinone oxidoreductase subunit L: nuoL2 (SBI_06138), nuoL (SBI_06111); NADH-quinone oxidoreductase subunit M: nuoM2 (SBI_06139), nuoM (SBI_06112); NADH-quinone oxidoreductase subunit N: nuoN2 (SBI_06140), nuoN (SBI_06113).

[Other genes on the map]
- SBI_00148: FAD-dependent pyridine nucleotide-disulfide oxidoreductase [K03885; EC 1.6.5.9]
- SBI_01752: NADH dehydrogenase [K03885; EC 1.6.5.9]
- SBI_04558: putative oxidoreductase [K03885; EC 1.6.5.9]
- SBI_05780: NADH dehydrogenase [K03885; EC 1.6.5.9]
- SBI_00343: dehydrogenase [K03885; EC 1.6.5.9]
- SBI_02934: FAD-dependent pyridine nucleotide-disulfide oxidoreductase [K03885; EC 1.6.5.9]
- SBI_05659: FAD-dependent pyridine nucleotide-disulfide oxidoreductase [K03885; EC 1.6.5.9]
- SBI_06584: putative dehydrogenase [K03885; EC 1.6.5.9]
- SBI_06586: FAD-dependent pyridine nucleotide-disulfide oxidoreductase [K03885; EC 1.6.5.9]
- SBI_07362: oxidoreductase [K03885; EC 1.6.5.9]
- qcrA (SBI_07817): ubiquinol-cytochrome c reductase iron-sulfur Rieske subunit [K03890; EC 7.1.1.8]
- SBI_06889: cytochrome B subunit [K03891; EC 7.1.1.8]
- qcrB1 (SBI_07818): cytochrome B subunit [K03891; EC 7.1.1.8]
- SBI_08681: cytochrome B subunit [K03891; EC 7.1.1.8]
- SBI_00335: cytochrome B subunit [K03891; EC 7.1.1.8]
- qcrC (SBI_07816): cytochrome C heme-binding subunit [K03889; EC 7.1.1.8]
- ctaB (SBI_08041): protoheme IX farnesyltransferase [K02257; EC 2.5.1.141]
- SBI_07812: hypothetical protein [K27109; EC 7.1.1.9]
- ctaE (SBI_07815): cytochrome c oxidase subunit III [K02276; EC 7.1.1.9]
- SBI_06082: putative cytochrome c oxidase subunit I [K02274; EC 7.1.1.9]
- ctaD (SBI_07811): putative cytochrome c oxidase subunit I [K02274; EC 7.1.1.9]
- SBI_08255: putative cytochrome c oxidase subunit 1-beta [K02274; EC 7.1.1.9]
- SBI_09074: putative cytochrome c oxidase subunit I [K02274; EC 7.1.1.9]
- ctaC (SBI_07810): cytochrome c oxidase subunit II [K02275; EC 7.1.1.9]
- ctaA (SBI_08044): cytochrome c oxidase subunit XV assembly protein [K02259; EC 1.17.99.9]
- SBI_02164: cytochrome d ubiquinol oxidase, subunit I [K00425; EC 7.1.1.7]
- cydA (SBI_05316): putative cytochrome oxidase subunit I [K00425; EC 7.1.1.7]
- cydB1 (SBI_02165): cytochrome bd-I oxidase subunit II [K00426; EC 7.1.1.7]
- cydB2 (SBI_05315): cytochrome bd-I oxidase subunit II [K00426; EC 7.1.1.7]
- atpA (SBI_03779): F0F1 ATP synthase subunit alpha [K02111; EC 7.1.2.2, 7.2.2.1]
- atpD (SBI_03776): F0F1 ATP synthase subunit beta [K02112; EC 7.1.2.2, 7.2.2.1]
- atpG (SBI_03777): F0F1 ATP synthase subunit gamma [K02115]
- atpH (SBI_03780): F0F1 ATP synthase subunit delta [K02113]
- atpC (SBI_03775): F0F1 ATP synthase subunit epsilon [K02114]
- atpB (SBI_03783): F0F1 ATP synthase subunit A [K02108]
- atpF (SBI_03781): F0F1 ATP synthase subunit B [K02109]
- atpE (SBI_03782): F-type proton-transporting ATPase c chain [K02110]
- ppa (SBI_05916): inorganic pyrophosphatase [K01507; EC 3.6.1.1]
- SBI_07767: inorganic pyrophosphatase [K01507; EC 3.6.1.1]
- SBI_05017: polyphosphate kinase [K00937; EC 2.7.4.1]
- SBI_01360: regulatory protein [K22468; EC 2.7.4.34]

[Modules complete in this genome]
- NADH:quinone oxidoreductase, prokaryotes (M00144)
- Succinate dehydrogenase, prokaryotes (M00149)
- Cytochrome bc1 complex respiratory unit (M00151)
- Cytochrome c oxidase, prokaryotes (M00155)
- F-type ATPase, prokaryotes and chloroplasts (M00157)
